Organism: Idiomarina tyrosinivorans. Proteins placed by automatic annotation (unreviewed entries).

Sub-pathway: L-glutamate and succinate from L-arginine
Step 2 of 5: N-succinylarginine dihydrolase (EC 3.5.3.23). Genes: astB (CWI84_04770, A0A432ZR48)
  N(2)-succinyl-L-arginine + 2 H2O + 2 H(+) = N(2)-succinyl-L-ornithine + 2 NH4(+) + CO2 [RHEA:19533]
Step 4 of 5: succinylglutamate-semialdehyde dehydrogenase (EC 1.2.1.71). Genes: astD (CWI84_11330, A0A432ZF30)
  N-succinyl-L-glutamate 5-semialdehyde + NAD(+) + H2O = N-succinyl-L-glutamate + NADH + 2 H(+) [RHEA:10812]
Step 5 of 5: succinylglutamate desuccinylase (EC 3.5.1.96). Genes: astE (CWI84_10210, A0A432ZLT3)
  N-succinyl-L-glutamate + H2O = L-glutamate + succinate [RHEA:15169]

Pathway: L-arginine degradation via AST pathway (amino-acid degradation) in Idiomarina tyrosinivorans.
